Organism: Sus scrofa
Source: Rat Genome Database Pathway Ontology annotations
Evidence codes: ISO sequence orthology

Genes annotated directly: ISO from SMPDB (9):
SLC2A1, LALBA, NME2, CANT1, CMPK1, UGP2, GALT, G6PC1, B4GALT1

Pathway: lactose biosynthetic pathway
Those reactions involved in the synthesis of lactose, the major sugar in milk.
Identifier: PW:0002072
Parent terms: is a lactose metabolic pathway
